Organism: Trinickia dinghuensis. Proteins placed by automatic annotation (unreviewed entries).

Sub-pathway: L-seryl-tRNA(Sec) from L-serine and tRNA(Sec)
Step 1 of 1: serine--tRNA ligase (EC 6.1.1.11). Genes: serS (DWV00_27820, A0A3D8JRI5)
  tRNA(Ser) + L-serine + ATP = L-seryl-tRNA(Ser) + AMP + diphosphate + H(+) [RHEA:12292]
  tRNA(Sec) + L-serine + ATP = L-seryl-tRNA(Sec) + AMP + diphosphate + H(+) [RHEA:42580]

Pathway: selenocysteinyl-tRNA(Sec) biosynthesis (aminoacyl-trna biosynthesis) in Trinickia dinghuensis.
